L-leucine biosynthesis in Hymenobacter psychrophilus

Class: Amino-acid biosynthesis. Proteins placed by automatic annotation (unreviewed entries).

Sub-pathway: L-leucine from 3-methyl-2-oxobutanoate
Step 4 of 4: branched-chain-amino-acid transaminase (EC 2.6.1.42). Genes: SAMN04488069_104152 (A0A1H3FMV9)
  L-leucine + 2-oxoglutarate = 4-methyl-2-oxopentanoate + L-glutamate [RHEA:18321]
  L-valine + 2-oxoglutarate = 3-methyl-2-oxobutanoate + L-glutamate [RHEA:24813]
  L-isoleucine + 2-oxoglutarate = (S)-3-methyl-2-oxopentanoate + L-glutamate [RHEA:24801]
